External stimuli response > symbiont > lipid biosynthesis > palmitoyl-ACP thioesterase (FatM)
Oropetium thomaeum, MapMan bin assignment (PLAZA 5.0)

Identifier: 26.10.3.1
Parent bin: External stimuli response > symbiont > lipid biosynthesis

Genes assigned to this bin (1):
- Ot_Chr3_g26748
